Organism: Capsicum annuum
Source: MapMan bin assignment (PLAZA 5.0)

Genes assigned to this bin (2):
- CAN.G1235.15
- CAN.G1804.1

MapMan bin: Lipid metabolism > glycerolipid biosynthesis > phosphatidate > endoplasmic reticulum phosphatidate biosynthesis > glycerol-3-phosphate acyltransferase (GPAT9)
Identifier: 5.2.1.2.3
Parent bin: Lipid metabolism > glycerolipid biosynthesis > phosphatidate > endoplasmic reticulum phosphatidate biosynthesis
